XMP biosynthesis via salvage pathway in Yersinia enterocolitica subsp. palearctica Y11

Class: Purine metabolism. Proteins placed by automatic annotation (unreviewed entries).

Sub-pathway: XMP from xanthine
Step 1 of 1: xanthine phosphoribosyltransferase (EC 2.4.2.22); hypoxanthine phosphoribosyltransferase (EC 2.4.2.8). Genes: gpt (Y11_21301, A0A0H3NLN6)
  XMP + diphosphate = xanthine + 5-phospho-alpha-D-ribose 1-diphosphate [RHEA:10800]
  GMP + diphosphate = guanine + 5-phospho-alpha-D-ribose 1-diphosphate [RHEA:25424]
  IMP + diphosphate = hypoxanthine + 5-phospho-alpha-D-ribose 1-diphosphate [RHEA:17973]
